Ciclev10015688m.g targets
Citrus clementina, PlantRegMap

Method: promoter scan with the factor's binding motif, no further support

Genes with the motif in their promoter (248):
Ciclev10025430m.g, Ciclev10005598m.g, Ciclev10010487m.g, Ciclev10011058m.g, Ciclev10010706m.g, Ciclev10009827m.g, Ciclev10003431m.g, Ciclev10007094m.g, Ciclev10020633m.g, Ciclev10027399m.g, Ciclev10000220m.g, Ciclev10007489m.g, Ciclev10029754m.g, Ciclev10000915m.g, Ciclev10013408m.g, Ciclev10026072m.g, Ciclev10001792m.g, Ciclev10019178m.g, Ciclev10015123m.g, Ciclev10028453m.g, Ciclev10014107m.g, Ciclev10010558m.g, Ciclev10011672m.g, Ciclev10021025m.g, Ciclev10004330m.g,
Ciclev10012898m.g, Ciclev10029023m.g, Ciclev10028133m.g, Ciclev10005772m.g, Ciclev10028262m.g, Ciclev10015492m.g, Ciclev10029851m.g, Ciclev10023326m.g, Ciclev10025085m.g, Ciclev10030800m.g, Ciclev10028382m.g, Ciclev10010045m.g, Ciclev10007739m.g, Ciclev10030134m.g, Ciclev10019961m.g, Ciclev10026248m.g, Ciclev10003654m.g, Ciclev10026052m.g, Ciclev10014731m.g, Ciclev10026609m.g, Ciclev10005484m.g, Ciclev10026824m.g, Ciclev10018465m.g, Ciclev10011886m.g, Ciclev10013107m.g,
Ciclev10009792m.g, Ciclev10008116m.g, Ciclev10021205m.g, Ciclev10001255m.g, Ciclev10001117m.g, Ciclev10009729m.g, Ciclev10029746m.g, Ciclev10013614m.g, Ciclev10024523m.g, Ciclev10030699m.g, Ciclev10030123m.g, Ciclev10029309m.g, Ciclev10001706m.g, Ciclev10003771m.g, Ciclev10033270m.g, Ciclev10006720m.g, Ciclev10000110m.g, Ciclev10025180m.g, Ciclev10011271m.g, Ciclev10025296m.g, Ciclev10030541m.g, Ciclev10027857m.g, Ciclev10023045m.g, Ciclev10003709m.g, Ciclev10012553m.g,
Ciclev10000007m.g, Ciclev10018278m.g, Ciclev10030303m.g, Ciclev10012614m.g, Ciclev10005338m.g, Ciclev10007545m.g, Ciclev10027348m.g, Ciclev10022899m.g, Ciclev10020116m.g, Ciclev10002882m.g, Ciclev10027178m.g, Ciclev10014716m.g, Ciclev10010689m.g, Ciclev10010943m.g, Ciclev10002925m.g, Ciclev10014219m.g, Ciclev10025215m.g, Ciclev10023945m.g, Ciclev10000193m.g, Ciclev10013630m.g, Ciclev10016655m.g, Ciclev10015907m.g, Ciclev10028816m.g, Ciclev10019207m.g, Ciclev10011702m.g,
Ciclev10015332m.g, Ciclev10004803m.g, Ciclev10026510m.g, Ciclev10007602m.g, Ciclev10033601m.g, Ciclev10011020m.g, Ciclev10024391m.g, Ciclev10025408m.g, Ciclev10003313m.g, Ciclev10014718m.g, Ciclev10031546m.g, Ciclev10007596m.g, Ciclev10021807m.g, Ciclev10006105m.g, Ciclev10032366m.g, Ciclev10030559m.g, Ciclev10024182m.g, Ciclev10032221m.g, Ciclev10026377m.g, Ciclev10030804m.g, Ciclev10018762m.g, Ciclev10025332m.g, Ciclev10015613m.g, Ciclev10001104m.g, Ciclev10017873m.g,
Ciclev10017198m.g, Ciclev10000419m.g, Ciclev10002859m.g, Ciclev10018781m.g, Ciclev10031856m.g, Ciclev10023174m.g, Ciclev10024663m.g, Ciclev10014457m.g, Ciclev10001429m.g, Ciclev10030461m.g, Ciclev10024556m.g, Ciclev10008810m.g, Ciclev10028367m.g, Ciclev10029996m.g, Ciclev10003995m.g, Ciclev10003818m.g, Ciclev10023869m.g, Ciclev10024637m.g, Ciclev10010290m.g, Ciclev10012015m.g, Ciclev10003527m.g, Ciclev10000185m.g, Ciclev10005390m.g, Ciclev10003920m.g, Ciclev10014603m.g,
Ciclev10030752m.g, Ciclev10018447m.g, Ciclev10024792m.g, Ciclev10025179m.g, Ciclev10007406m.g, Ciclev10001682m.g, Ciclev10027238m.g, Ciclev10003589m.g, Ciclev10003024m.g, Ciclev10019374m.g, Ciclev10000690m.g, Ciclev10008866m.g, Ciclev10031841m.g, Ciclev10012978m.g, Ciclev10006414m.g, Ciclev10005815m.g, Ciclev10011553m.g, Ciclev10012042m.g, Ciclev10005327m.g, Ciclev10023893m.g, Ciclev10009735m.g, Ciclev10017881m.g, Ciclev10024276m.g, Ciclev10001435m.g, Ciclev10000466m.g,
Ciclev10018583m.g, Ciclev10024171m.g, Ciclev10011937m.g, Ciclev10027805m.g, Ciclev10029451m.g, Ciclev10026446m.g, Ciclev10033581m.g, Ciclev10027362m.g, Ciclev10031648m.g, Ciclev10031358m.g, Ciclev10031503m.g, Ciclev10030531m.g, Ciclev10008410m.g, Ciclev10026079m.g, Ciclev10020902m.g, Ciclev10026526m.g, Ciclev10018362m.g, Ciclev10029892m.g, Ciclev10003408m.g, Ciclev10014701m.g, Ciclev10018015m.g, Ciclev10002391m.g, Ciclev10024731m.g, Ciclev10012298m.g, Ciclev10032092m.g,
Ciclev10025052m.g, Ciclev10014808m.g, Ciclev10031656m.g, Ciclev10014673m.g, Ciclev10033991m.g, Ciclev10014189m.g, Ciclev10032368m.g, Ciclev10008442m.g, Ciclev10004886m.g, Ciclev10001867m.g, Ciclev10022535m.g, Ciclev10024348m.g, Ciclev10028611m.g, Ciclev10000781m.g, Ciclev10030423m.g, Ciclev10024617m.g, Ciclev10030173m.g, Ciclev10012426m.g, Ciclev10005931m.g, Ciclev10006713m.g, Ciclev10027398m.g, Ciclev10006511m.g, Ciclev10030935m.g, Ciclev10007428m.g, Ciclev10003743m.g,
Ciclev10033895m.g, Ciclev10003319m.g, Ciclev10013869m.g, Ciclev10014085m.g, Ciclev10011864m.g, Ciclev10031813m.g, Ciclev10011595m.g, Ciclev10012367m.g, Ciclev10025029m.g, Ciclev10017680m.g, Ciclev10018737m.g, Ciclev10025741m.g, Ciclev10012434m.g, Ciclev10032356m.g, Ciclev10031723m.g, Ciclev10013566m.g, Ciclev10015160m.g, Ciclev10009080m.g, Ciclev10017329m.g, Ciclev10012601m.g, Ciclev10021454m.g, Ciclev10001629m.g, Ciclev10012107m.g
